Pyrimidine biosynthesis in Spiractinospora alimapuensis VN6-2

Genome GCF_018437505.1 (Actinomycetota); 9 of 10 orthologous groups present.

- PyrB, Asparta (COG0540; Hte carbamoyltransferase, catalytic subunit): J4H86_RS05355 (WP_236542394.1, 311 aa)
- AllB, Dihydroorotase (COG0044; EC 3.5.2.3): J4H86_RS05350 (WP_236543914.1, 429 aa), J4H86_RS24230 (WP_236540637.1, 448 aa)
  (S)-dihydroorotate + H2O = N-carbamoyl-L-aspartate + H(+)
- PyrD, Dihydroorotate dehydrogenase (COG0167; EC 1.3.5.2): J4H86_RS05330 (WP_236542390.1, 311 aa), J4H86_RS25525 (WP_236540862.1, 358 aa)
  (S)-dihydroorotate + a quinone = orotate + a quinol
- PyrE, Orotate phosphoribosyltransferase (COG0461; EC 2.4.2.10): J4H86_RS16925 (WP_236538728.1, 177 aa)
  orotidine 5'-phosphate + diphosphate = orotate + 5-phospho-alpha-D-ribose 1-diphosphate
- PyrF, Orotidine-5'-phosphate decarboxylase (COG0284; EC 4.1.1.23): J4H86_RS05325 (WP_236542389.1, 257 aa)
  orotidine 5'-phosphate + H(+) = UMP + CO2
- Adk, Adenylate kinase (COG0563; EC 2.7.4.3): J4H86_RS06375 (WP_236542576.1, 173 aa), J4H86_RS19820 (WP_236539389.1, 218 aa)
  AMP + ATP = 2 ADP
- PyrH, Uridylate kinase (COG0528; EC 2.7.4.22): J4H86_RS23500 (WP_236540416.1, 255 aa)
  UMP + ATP = UDP + ADP
- Ndk, Nucleoside diphosphate kinase (COG0105; EC 2.7.4.6): J4H86_RS24920 (WP_236540758.1, 135 aa)
  (1) a ribonucleoside 5'-diphosphate + ATP = a ribonucleoside 5'-triphosphate + ADP. (2) a 2'-deoxyribonucleoside 5'-diphosphate + ATP = a 2'-deoxyribonucleoside 5'-triphosphate + ADP
- PyrG, CTP synthase (UTP-ammonia lyase) (COG0504; EC 6.3.4.2): J4H86_RS04535 (WP_236542250.1, 552 aa)
  UTP + L-glutamine + ATP + H2O = CTP + L-glutamate + ADP + phosphate + 2 H(+)
Not found in this genome: PyrC (COG0418)
